Homologous recombination - Pseudomonas agarici
KEGG pathway pagb03440
Organism: Pseudomonas agarici (Prokaryotes > Bacteria > other Gammaproteobacteria > Pseudomonas)
Derived from the reference map by orthology, which does not show that the pathway is active here.
Only part of this genome's gene assignments is listed here.
Class: Genetic Information Processing > Replication and repair

[Genes]
- AWM79_18395: polyribonucleotide nucleotidyltransferase [K00962; EC 2.7.7.8]
- AWM79_13115: DNA polymerase I [K02335; EC 2.7.7.7]
- AWM79_04225: DNA polymerase III subunit alpha [K02337; EC 2.7.7.7]
- AWM79_07605: DNA polymerase III subunit epsilon [K02342; EC 2.7.7.7]
- AWM79_21495: transposase [K02342; EC 2.7.7.7]
- ruvB (AWM79_12025): holliday junction DNA helicase RuvB [K03551; EC 5.6.2.4]
- uvrD (AWM79_13905): ATP-dependent DNA helicase UvrD/PcrA/SRS2 [K03657; EC 5.6.2.4]
- AWM79_03940: single-stranded-DNA-specific exonuclease RecJ [K07462; EC 3.1.-.-]
